RNA biosynthesis > RNA polymerase II-dependent transcription > transcription elongation > ELONGATOR transcription elongation complex > component ELP4
Vaccinium macrocarpon, MapMan bin assignment (PLAZA 5.0)

Identifier: 15.3.5.2.4
Parent bin: RNA biosynthesis > RNA polymerase II-dependent transcription > transcription elongation > ELONGATOR transcription elongation complex

Genes assigned to this bin (1):
- vmacro09003
